Gluconeogenesis in Vibrio quintilis

Class: Carbohydrate biosynthesis. Proteins placed by automatic annotation (unreviewed entries).

Member: pyruvate, water dikinase (EC 2.7.9.2). Genes: ppsA_2 (VQ7734_02855, A0A1M7YX61)
  pyruvate + ATP + H2O = phosphoenolpyruvate + AMP + phosphate + 2 H(+) [RHEA:11364]
Member: glucose-6-phosphate isomerase (EC 5.3.1.9). Genes: pgi (VQ7734_00777, A0A1M7YR13)
  alpha-D-glucose 6-phosphate = beta-D-fructose 6-phosphate [RHEA:11816]
Member: triose-phosphate isomerase (EC 5.3.1.1). Genes: tpiA (VQ7734_03458, A0A1M7YYH2)
  D-glyceraldehyde 3-phosphate = dihydroxyacetone phosphate [RHEA:18585]
Member: phosphoenolpyruvate carboxykinase (ATP) (EC 4.1.1.49). Genes: pckA (VQ7734_04125, A0A1M7Z0J8)
  oxaloacetate + ATP = phosphoenolpyruvate + ADP + CO2 [RHEA:18617]
